UDP-alpha-D-glucuronate biosynthesis in Thermoflavifilum thermophilum

Class: Nucleotide-sugar biosynthesis. Proteins placed by automatic annotation (unreviewed entries).

Sub-pathway: UDP-alpha-D-glucuronate from UDP-alpha-D-glucose
Step 1 of 1: UDP-glucose 6-dehydrogenase (EC 1.1.1.22). Genes: SAMN05660895_1711 (A0A1I7NFK7)
  UDP-alpha-D-glucose + 2 NAD(+) + H2O = UDP-alpha-D-glucuronate + 2 NADH + 3 H(+) [RHEA:23596]
